Pathway: Lipoic acid metabolism - Burkholderia oklahomensis EO147
KEGG pathway bok00785
Organism: Burkholderia oklahomensis EO147 (Prokaryotes > Bacteria > Betaproteobacteria > Burkholderia)
The steps and any description are KEGG's general ones. This genome's genes are matched to them by orthology.
Class: Metabolism > Metabolism of cofactors and vitamins

[Pyruvate oxidation, pyruvate => acetyl-CoA (module M00307, complete in this genome)]
(1) Pyruvate + Thiamin diphosphate => 2-(alpha-Hydroxyethyl)thiamine diphosphate. Pyruvate + Thiamin diphosphate <=> 2-(alpha-Hydroxyethyl)thiamine diphosphate + CO2 (R00014, EC 1.2.4.1). Catalysed by pyruvate dehydrogenase E1 component: aceE (DM82_5957), aceE (DM82_1904).
(2) 2-(alpha-Hydroxyethyl)thiamine diphosphate + Enzyme N6-(lipoyl)lysine <=> [Dihydrolipoyllysine-residue acetyltransferase] S-acetyldihydrolipoyllysine + Thiamin diphosphate (R03270, EC 1.2.4.1). Catalysed by pyruvate dehydrogenase E1 component: aceE.
(3) [Dihydrolipoyllysine-residue acetyltransferase] S-acetyldihydrolipoyllysine => Acetyl-CoA + Enzyme N6-(dihydrolipoyl)lysine. Acetyl-CoA + Enzyme N6-(dihydrolipoyl)lysine <=> CoA + [Dihydrolipoyllysine-residue acetyltransferase] S-acetyldihydrolipoyllysine (R02569, EC 2.3.1.12). Catalysed by pyruvate dehydrogenase E2 component (dihydrolipoyllysine-residue acetyltransferase): acoC (DM82_1517), aceF (DM82_1903).
Alternative to steps 1-3: Pyruvate => Acetyl-CoA. Pyruvate + CoA + NAD+ <=> Acetyl-CoA + CO2 + NADH + H+ (R00209, EC 1.2.1.104). Catalysed by pyruvate dehydrogenase E1 component: aceE; dihydrolipoyl dehydrogenase: lpdA (DM82_1037), lpdA (DM82_1902), lpdA (DM82_4061); pyruvate dehydrogenase E2 component (dihydrolipoyllysine-residue acetyltransferase): acoC, aceF.
(4) Enzyme N6-(dihydrolipoyl)lysine <=> Enzyme N6-(lipoyl)lysine. Enzyme N6-(dihydrolipoyl)lysine + NAD+ <=> Enzyme N6-(lipoyl)lysine + NADH + H+ (R07618, EC 1.8.1.4). Catalysed by dihydrolipoyl dehydrogenase: lpdA.

[Lipoic acid biosynthesis, plants and bacteria, octanoyl-ACP => dihydrolipoyl-E2/H (module M00881, complete in this genome)]
(1) Octanoyl-[acp] => [Lipoyl-carrier protein E2]-N6-octanoyl-L-lysine. Octanoyl-[acp] + Lipoyl-carrier protein E2 <=> [Lipoyl-carrier protein E2]-N6-octanoyl-L-lysine + Acyl-carrier protein (R12427, EC 2.3.1.181). Catalysed by lipoyl(octanoyl) transferase: lipB (DM82_3629).
(2) [Lipoyl-carrier protein E2]-N6-octanoyl-L-lysine => Enzyme N6-(dihydrolipoyl)lysine. [Lipoyl-carrier protein E2]-N6-octanoyl-L-lysine + [Fe-S] cluster scaffold protein carrying a [4Fe-4S]2+ cluster + 2 S-Adenosyl-L-methionine + 2 Reduced [2Fe-2S] ferredoxin + 8 H+ <=> Enzyme N6-(dihydrolipoyl)lysine + [Fe-S] cluster scaffold protein + 2 Hydrogen sulfide + 4 Fe2+ + 2 L-Methionine + 2 5'-Deoxyadenosine + 2 Oxidized [2Fe-2S] ferredoxin (R12423, EC 2.8.1.8). Catalysed by lipoyl synthase: lipA (DM82_1516), lipA (DM82_3630).
(3) From the substrate of step 1: Octanoyl-[acp] => [Glycine cleavage system H]-N6-octanoyl-L-lysine. Octanoyl-[acp] + Glycine cleavage system H <=> [Glycine cleavage system H]-N6-octanoyl-L-lysine + Acyl-carrier protein (R12428, EC 2.3.1.181). Catalysed by lipoyl(octanoyl) transferase: lipB.
(4) [Glycine cleavage system H]-N6-octanoyl-L-lysine => Dihydrolipoylprotein. [Glycine cleavage system H]-N6-octanoyl-L-lysine + [Fe-S] cluster scaffold protein carrying a [4Fe-4S]2+ cluster + 2 S-Adenosyl-L-methionine + 2 Reduced [2Fe-2S] ferredoxin + 8 H+ <=> Dihydrolipoylprotein + [Fe-S] cluster scaffold protein + 2 Hydrogen sulfide + 4 Fe2+ + 2 L-Methionine + 2 5'-Deoxyadenosine + 2 Oxidized [2Fe-2S] ferredoxin (R12424, EC 2.8.1.8). Catalysed by lipoyl synthase: lipA.

[Glycine cleavage system (module M00621, complete in this genome)]
(1) Glycine + Lipoylprotein <=> [Protein]-S8-aminomethyldihydrolipoyllysine + CO2 (R03425, EC 1.4.4.2). Catalysed by glycine cleavage system P protein (glycine dehydrogenase): gcvP (DM82_3089).
(2) [Protein]-S8-aminomethyldihydrolipoyllysine + Tetrahydrofolate <=> Dihydrolipoylprotein + 5,10-Methylenetetrahydrofolate + Ammonia (R04125, EC 2.1.2.10). Catalysed by glycine cleavage system T protein (aminomethyltransferase): gcvT (DM82_3087).
(3) Dihydrolipoylprotein <=> Lipoylprotein. Dihydrolipoylprotein + NAD+ <=> Lipoylprotein + NADH + H+ (R03815, EC 1.8.1.4). Catalysed by dihydrolipoyl dehydrogenase: lpdA.
(4) From the substrate of step 2: Glycine + Tetrahydrofolate => Ammonia + 5,10-Methylenetetrahydrofolate. Glycine + Tetrahydrofolate + NAD+ <=> 5,10-Methylenetetrahydrofolate + Ammonia + CO2 + NADH + H+ (R01221, EC 1.4.1.27). Catalysed by glycine cleavage system P protein (glycine dehydrogenase): gcvP; dihydrolipoyl dehydrogenase: lpdA; glycine cleavage system T protein (aminomethyltransferase): gcvT; glycine cleavage system H protein: gcvH (DM82_3088).

[Further reactions]
Links Enzyme N6-(dihydrolipoyl)lysine + 2-Methylpropanoyl-CoA and [Dihydrolipoyllysine-residue (2-methylpropanoyl)transferase] S-(2-methylpropanoyl)dihydrolipoyllysine. 2-Methylpropanoyl-CoA + Enzyme N6-(dihydrolipoyl)lysine <=> CoA + [Dihydrolipoyllysine-residue (2-methylpropanoyl)transferase] S-(2-methylpropanoyl)dihydrolipoyllysine (R02662, EC 2.3.1.168). Catalysed by 2-oxoisovalerate dehydrogenase E2 component (dihydrolipoyl transacylase): bkdB (DM82_4060), DM82_3775.
Links Enzyme N6-(dihydrolipoyl)lysine + (S)-2-Methylbutanoyl-CoA and [Dihydrolipoyllysine-residue (2-methylpropanoyl)transferase] S-(2-methylbutanoyl)dihydrolipoyllysine. (S)-2-Methylbutanoyl-CoA + Enzyme N6-(dihydrolipoyl)lysine <=> CoA + [Dihydrolipoyllysine-residue (2-methylpropanoyl)transferase] S-(2-methylbutanoyl)dihydrolipoyllysine (R03174, EC 2.3.1.168). Catalysed by 2-oxoisovalerate dehydrogenase E2 component (dihydrolipoyl transacylase): bkdB, DM82_3775.
Links Enzyme N6-(dihydrolipoyl)lysine + 3-Methylbutanoyl-CoA and [Dihydrolipoyllysine-residue (2-methylpropanoyl)transferase] S-(3-methylbutanoyl)dihydrolipoyllysine. 3-Methylbutanoyl-CoA + Enzyme N6-(dihydrolipoyl)lysine <=> CoA + [Dihydrolipoyllysine-residue (2-methylpropanoyl)transferase] S-(3-methylbutanoyl)dihydrolipoyllysine (R04097, EC 2.3.1.168). Catalysed by 2-oxoisovalerate dehydrogenase E2 component (dihydrolipoyl transacylase): bkdB, DM82_3775.
2-Oxoglutarate + Thiamin diphosphate => 3-Carboxy-1-hydroxypropyl-ThPP. 2-Oxoglutarate + Thiamin diphosphate <=> 3-Carboxy-1-hydroxypropyl-ThPP + CO2 (R00621, EC 1.2.4.2). Catalysed by 2-oxoglutarate dehydrogenase E1 component: sucA (DM82_1035).
3-Carboxy-1-hydroxypropyl-ThPP + Enzyme N6-(lipoyl)lysine <=> [Dihydrolipoyllysine-residue succinyltransferase] S-succinyldihydrolipoyllysine + Thiamin diphosphate (R03316, EC 1.2.4.2). Catalysed by 2-oxoglutarate dehydrogenase E1 component: sucA.
Links Thiamin diphosphate + 3-Methyl-2-oxobutanoic acid and 2-Methyl-1-hydroxypropyl-ThPP. 3-Methyl-2-oxobutanoic acid + Thiamin diphosphate <=> 2-Methyl-1-hydroxypropyl-ThPP + CO2 (R07599, EC 1.2.4.4). Catalysed by 2-oxoisovalerate dehydrogenase E1 component subunit alpha: bkdA1 (DM82_4058), pdhA (DM82_3777); 2-oxoisovalerate dehydrogenase E1 component subunit beta: bkdA2 (DM82_4059), DM82_3776.
Links 2-Methyl-1-hydroxypropyl-ThPP + Enzyme N6-(lipoyl)lysine and Thiamin diphosphate + [Dihydrolipoyllysine-residue (2-methylpropanoyl)transferase] S-(2-methylpropanoyl)dihydrolipoyllysine. 2-Methyl-1-hydroxypropyl-ThPP + Enzyme N6-(lipoyl)lysine <=> [Dihydrolipoyllysine-residue (2-methylpropanoyl)transferase] S-(2-methylpropanoyl)dihydrolipoyllysine + Thiamin diphosphate (R07600, EC 1.2.4.4). Catalysed by 2-oxoisovalerate dehydrogenase E1 component subunit alpha: bkdA1, pdhA; 2-oxoisovalerate dehydrogenase E1 component subunit beta: bkdA2, DM82_3776.
Links Thiamin diphosphate + 4-Methyl-2-oxopentanoate and 3-Methyl-1-hydroxybutyl-ThPP. 4-Methyl-2-oxopentanoate + Thiamin diphosphate <=> 3-Methyl-1-hydroxybutyl-ThPP + CO2 (R07601, EC 1.2.4.4). Catalysed by 2-oxoisovalerate dehydrogenase E1 component subunit alpha: bkdA1, pdhA; 2-oxoisovalerate dehydrogenase E1 component subunit beta: bkdA2, DM82_3776.
Links 3-Methyl-1-hydroxybutyl-ThPP + Enzyme N6-(lipoyl)lysine and Thiamin diphosphate + [Dihydrolipoyllysine-residue (2-methylpropanoyl)transferase] S-(3-methylbutanoyl)dihydrolipoyllysine. 3-Methyl-1-hydroxybutyl-ThPP + Enzyme N6-(lipoyl)lysine <=> [Dihydrolipoyllysine-residue (2-methylpropanoyl)transferase] S-(3-methylbutanoyl)dihydrolipoyllysine + Thiamin diphosphate (R07602, EC 1.2.4.4). Catalysed by 2-oxoisovalerate dehydrogenase E1 component subunit alpha: bkdA1, pdhA; 2-oxoisovalerate dehydrogenase E1 component subunit beta: bkdA2, DM82_3776.
Links Thiamin diphosphate + (S)-3-Methyl-2-oxopentanoic acid and 2-Methyl-1-hydroxybutyl-ThPP. (S)-3-Methyl-2-oxopentanoic acid + Thiamin diphosphate <=> 2-Methyl-1-hydroxybutyl-ThPP + CO2 (R07603, EC 1.2.4.4). Catalysed by 2-oxoisovalerate dehydrogenase E1 component subunit alpha: bkdA1, pdhA; 2-oxoisovalerate dehydrogenase E1 component subunit beta: bkdA2, DM82_3776.
Links 2-Methyl-1-hydroxybutyl-ThPP + Enzyme N6-(lipoyl)lysine and Thiamin diphosphate + [Dihydrolipoyllysine-residue (2-methylpropanoyl)transferase] S-(2-methylbutanoyl)dihydrolipoyllysine. 2-Methyl-1-hydroxybutyl-ThPP + Enzyme N6-(lipoyl)lysine <=> [Dihydrolipoyllysine-residue (2-methylpropanoyl)transferase] S-(2-methylbutanoyl)dihydrolipoyllysine + Thiamin diphosphate (R07604, EC 1.2.4.4). Catalysed by 2-oxoisovalerate dehydrogenase E1 component subunit alpha: bkdA1, pdhA; 2-oxoisovalerate dehydrogenase E1 component subunit beta: bkdA2, DM82_3776.
[Dihydrolipoyllysine-residue succinyltransferase] S-glutaryldihydrolipoyllysine => Enzyme N6-(dihydrolipoyl)lysine + Glutaryl-CoA. Glutaryl-CoA + Enzyme N6-(dihydrolipoyl)lysine <=> CoA + [Dihydrolipoyllysine-residue succinyltransferase] S-glutaryldihydrolipoyllysine (R02571, EC 2.3.1.61). Catalysed by 2-oxoglutarate dehydrogenase E2 component (dihydrolipoamide succinyltransferase): sucB (DM82_1036).
[Dihydrolipoyllysine-residue succinyltransferase] S-succinyldihydrolipoyllysine => Succinyl-CoA + Enzyme N6-(dihydrolipoyl)lysine. Succinyl-CoA + Enzyme N6-(dihydrolipoyl)lysine <=> CoA + [Dihydrolipoyllysine-residue succinyltransferase] S-succinyldihydrolipoyllysine (R02570, EC 2.3.1.61). Catalysed by 2-oxoglutarate dehydrogenase E2 component (dihydrolipoamide succinyltransferase): sucB.

[Modules complete in this genome]
Glycine cleavage system (M00621)
Pyruvate oxidation, pyruvate => acetyl-CoA (M00307)
Lipoic acid biosynthesis, plants and bacteria, octanoyl-ACP => dihydrolipoyl-E2/H (M00881)
